A KEGG organism pathway
Organism: Caenorhabditis remanei (nematode) (Eukaryotes > Animals > other Ecdysozoa > Nematodes)
Derived from the reference map by orthology, which does not show that the pathway is active here.

## Reaction sequence 1
(1) (Glc)3 (GlcNAc)2 (Man)9 (Asn)1 => (Glc)2 (GlcNAc)2 (Man)9 (Asn)1. H2O + G00009 <=> beta-D-Glucose + G00171 (R05979, EC 3.2.1.106). Catalysed by mannosyl-oligosaccharide glucosidase: GCK72_014034.
(2) (Glc)2 (GlcNAc)2 (Man)9 (Asn)1 => (Glc)1 (GlcNAc)2 (Man)9 (Asn)1. H2O + G00171 <=> D-Glucose + G00010 (R05980, EC 3.2.1.207). Catalysed by mannosyl-oligosaccharide alpha-1,3-glucosidase: GCK72_016969, GCK72_022153.
(3) (Glc)1 (GlcNAc)2 (Man)9 (Asn)1 => (GlcNAc)2 (Man)9 (Asn)1. H2O + G00010 <=> D-Glucose + G00011 (R05981, EC 3.2.1.207). Catalysed by mannosyl-oligosaccharide alpha-1,3-glucosidase: GCK72_016969, GCK72_022153.
(4) (GlcNAc)2 (Man)9 (Asn)1 => (GlcNAc)2 (Man)8 (Asn)1. H2O + G00011 <=> D-Mannose + G10694 (R06722, EC 3.2.1.209). Catalysed by endoplasmic reticulum Man9GlcNAc2 1,2-alpha-mannosidase: GCK72_024375.
(5) (GlcNAc)2 (Man)8 (Asn)1 => (GlcNAc)2 (Man)5 (Asn)1. G10694 + 3 H2O <=> G00012 + 3 D-Mannose (R12479, EC 3.2.1.113). Catalysed by mannosyl-oligosaccharide alpha-1,2-mannosidase: GCK72_013347, GCK72_018155, GCK72_000093.

## Reaction sequence 2 (genes listed for only part of it)
(1) Dolichyl phosphate => N-Acetyl-D-glucosaminyldiphosphodolichol. UDP-N-acetyl-alpha-D-glucosamine + Dolichyl phosphate <=> UMP + N-Acetyl-D-glucosaminyldiphosphodolichol (R05969, EC 2.7.8.15). Catalysed by UDP-N-acetylglucosamine--dolichyl-phosphate N-acetylglucosaminephosphotransferase: GCK72_021314.
(2) N-Acetyl-D-glucosaminyldiphosphodolichol => N,N'-Chitobiosyldiphosphodolichol. UDP-N-acetyl-D-glucosamine + N-Acetyl-D-glucosaminyldiphosphodolichol <=> UDP + N,N'-Chitobiosyldiphosphodolichol (R05970, EC 2.4.1.141). Catalysed by beta-1,4-N-acetylglucosaminyltransferase: GCK72_018709; beta-1,4-N-acetylglucosaminyltransferase: GCK72_015088.
(3) N,N'-Chitobiosyldiphosphodolichol => (GlcNAc)2 (Man)1 (PP-Dol)1. GDP-D-mannose + N,N'-Chitobiosyldiphosphodolichol <=> GDP + G00003 (R05972, EC 2.4.1.142). Catalysed by beta-1,4-mannosyltransferase: GCK72_010701.
(4) (GlcNAc)2 (Man)1 (PP-Dol)1 => (GlcNAc)2 (Man)2 (PP-Dol)1. GDP-D-mannose + G00003 <=> GDP + G00004 (R05973, EC 2.4.1.132). Catalysed by alpha-1,3/alpha-1,6-mannosyltransferase: GCK72_006007.
(5) (GlcNAc)2 (Man)2 (PP-Dol)1 => (GlcNAc)2 (Man)3 (PP-Dol)1. GDP-D-mannose + G00004 <=> GDP + G00005 (R06238, EC 2.4.1.257). Catalysed by alpha-1,3/alpha-1,6-mannosyltransferase: GCK72_006007.
(6) (GlcNAc)2 (Man)3 (PP-Dol)1 => (GlcNAc)2 (Man)4 (PP-Dol)1. G00005 + GDP-D-mannose <=> G10526 + GDP (R06127, EC 2.4.1.131). Catalysed by alpha-1,2-mannosyltransferase: GCK72_008715.
(7) (GlcNAc)2 (Man)4 (PP-Dol)1 => (GlcNAc)2 (Man)5 (PP-Dol)1. G10526 + GDP-D-mannose <=> G00006 + GDP (R06128, EC 2.4.1.131). Catalysed by alpha-1,2-mannosyltransferase: GCK72_008715.
(8) (GlcNAc)2 (Man)5 (PP-Dol)1 => (GlcNAc)2 (Man)6 (PP-Dol)1. Reaction R06258. No gene is listed for this step.
(9) (GlcNAc)2 (Man)6 (PP-Dol)1 => (GlcNAc)2 (Man)7 (PP-Dol)1. Dolichyl phosphate D-mannose + G10595 <=> Dolichyl phosphate + G10596 (R06259, EC 2.4.1.259). Catalysed by alpha-1,2-mannosyltransferase: GCK72_005498, GCK72_016230, GCK72_016231, GCK72_005497.
(10) (GlcNAc)2 (Man)7 (PP-Dol)1 => (GlcNAc)2 (Man)8 (PP-Dol)1. Dolichyl phosphate D-mannose + G10596 <=> Dolichyl phosphate + G10597 (R06260, EC 2.4.1.260). Catalysed by alpha-1,6-mannosyltransferase: GCK72_018739.
(11) (GlcNAc)2 (Man)8 (PP-Dol)1 => (GlcNAc)2 (Man)9 (PP-Dol)1. Dolichyl phosphate D-mannose + G10597 <=> Dolichyl phosphate + G00007 (R06261, EC 2.4.1.261). Catalysed by alpha-1,2-mannosyltransferase: GCK72_005498, GCK72_016230, GCK72_016231, GCK72_005497.
(12) From the substrate of step 1: Dolichyl phosphate => Dolichyl beta-D-glucosyl phosphate. UDP-glucose + Dolichyl phosphate <=> UDP + Dolichyl beta-D-glucosyl phosphate (R01005, EC 2.4.1.117). Catalysed by dolichyl-phosphate beta-glucosyltransferase: GCK72_020162.
(13) Dolichyl beta-D-glucosyl phosphate + (GlcNAc)2 (Man)9 (PP-Dol)1 => (Glc)1 (GlcNAc)2 (Man)9 (PP-Dol)1. Dolichyl D-glucosyl phosphate + G00007 <=> Dolichyl phosphate + G10598 (R06262, EC 2.4.1.267). Catalysed by alpha-1,3-glucosyltransferase: GCK72_005121.
(14) (Glc)1 (GlcNAc)2 (Man)9 (PP-Dol)1 => (Glc)2 (GlcNAc)2 (Man)9 (PP-Dol)1. Dolichyl D-glucosyl phosphate + G10598 <=> Dolichyl phosphate + G10599 (R06263, EC 2.4.1.265). Catalysed by alpha-1,3-glucosyltransferase: GCK72_004839.
(15) (Glc)2 (GlcNAc)2 (Man)9 (PP-Dol)1 => (Glc)3 (GlcNAc)2 (Man)9 (PP-Dol)1. Dolichyl D-glucosyl phosphate + G10599 <=> Dolichyl phosphate + G00008 (R06264, EC 2.4.1.256). Catalysed by alpha-1,2-glucosyltransferase: GCK72_000687.

## Reaction sequence 3 (genes listed for only part of it)
(1) (GlcNAc)3 (Man)5 (Asn)1 => (GlcNAc)3 (Man)3 (Asn)1. G00013 + 2 H2O <=> G00014 + 2 alpha-D-Mannose (R05984, EC 3.2.1.114). Catalysed by alpha-mannosidase II: GCK72_018141.
(2) (GlcNAc)3 (Man)3 (Asn)1 => (GlcNAc)4 (Man)3 (Asn)1. UDP-N-acetyl-D-glucosamine + G00014 <=> UDP + G00015 (R05985, EC 2.4.1.143). Catalysed by alpha-1,6-mannosyl-glycoprotein beta-1,2-N-acetylglucosaminyltransferase: GCK72_016689.
(3) (GlcNAc)4 (Man)3 (Asn)1 => (GlcNAc)5 (Man)3 (Asn)1. Reaction R05986. No gene is listed for this step.
(4) From the product of step 2: (GlcNAc)4 (Man)3 (Asn)1 => (GlcNAc)5 (Man)3 (Asn)1. Reaction R05987. No gene is listed for this step.
(5) (GlcNAc)5 (Man)3 (Asn)1 => (GlcNAc)6 (Man)3 (Asn)1. UDP-N-acetyl-D-glucosamine + G00020 <=> UDP + G00021 (R05991, EC 2.4.1.155). Catalysed by alpha-1,3(6)-mannosylglycoprotein beta-1,6-N-acetyl-glucosaminyltransferase: GCK72_002835.
(6) (GlcNAc)6 (Man)3 (Asn)1 => (GlcNAc)7 (Man)3 (Asn)1. Reaction R05992. No gene is listed for this step.
(7) From the product of step 2: (GlcNAc)4 (Man)3 (Asn)1 => Core fucose. GDP-L-fucose + G00015 <=> GDP + Core fucose (R05988, EC 2.4.1.68). Catalysed by glycoprotein 6-alpha-L-fucosyltransferase: GCK72_017848.
(8) Core fucose => (Gal)2 (GlcNAc)4 (LFuc)1 (Man)3 (Asn)1. 2 UDP-D-galactose + Core fucose <=> 2 UDP + G00017 (R05989, EC 2.4.1.38). Catalysed by beta-1,4-galactosyltransferase 3: GCK72_001180.
(9) (Gal)2 (GlcNAc)4 (LFuc)1 (Man)3 (Asn)1 => DS 3. Reaction R05990. No gene is listed for this step.

## Further reactions
- (Glc)3 (GlcNAc)2 (Man)9 (PP-Dol)1 + Protein asparagine => Dolichyl diphosphate + (Glc)3 (GlcNAc)2 (Man)9 (Asn)1. Protein asparagine + G00008 <=> Dolichyl diphosphate + G00009 (R05976, EC 2.4.99.18). Catalysed by dolichyl-diphosphooligosaccharide---protein glycosyltransferase: GCK72_010770; dolichyl-diphosphooligosaccharide---protein glycosyltransferase subunit 1 (ribophorin I): GCK72_013780; dolichyl-diphosphooligosaccharide---protein glycosyltransferase subunit 2 (ribophorin II): GCK72_001284; dolichyl-diphosphooligosaccharide---protein glycosyltransferase subunit DAD1/OST2: GCK72_002894; dolichyl-diphosphooligosaccharide---protein glycosyltransferase subunit DDOST/WBP1: GCK72_005691; dolichyl-diphosphooligosaccharide---protein glycosyltransferase subunit MAGT1/TUSC3: GCK72_009123; transmembrane protein 258: GCK72_018045.
- GDP-mannose + Dolichyl phosphate => Dolichyl phosphate D-mannose. GDP-mannose + Dolichyl phosphate <=> GDP + Dolichyl phosphate D-mannose (R01009, EC 2.4.1.83). Catalysed by dolichol-phosphate mannosyltransferase: GCK72_016139; dolichol-phosphate mannosyltransferase subunit 3: GCK72_014298.
- (GlcNAc)2 (Man)5 (Asn)1 => (GlcNAc)3 (Man)5 (Asn)1. UDP-N-acetyl-D-glucosamine + G00012 <=> UDP + G00013 (R05983, EC 2.4.1.101). Catalysed by alpha-1,3-mannosyl-glycoprotein beta-1,2-N-acetylglucosaminyltransferase: GCK72_009690, GCK72_024781, GCK72_023276.
- Polyprenol => Dolichol. Dolichol + NADP+ <=> Polyprenol + NADPH + H+ (R12299, EC 1.3.1.94). Catalysed by 3-oxo-5-alpha-steroid 4-dehydrogenase 3 / polyprenol reductase: GCK72_017534.
- ditrans,polycis-Polyprenal => Dolichal. Dolichal + NADP+ <=> ditrans,polycis-Polyprenal + NADPH + H+ (R13444, EC 1.3.1.94). Catalysed by 3-oxo-5-alpha-steroid 4-dehydrogenase 3 / polyprenol reductase: GCK72_017534.

## Interactions and regulation (reference wiring, genes placed by orthology)
- GCK72_024375 [MAN1B] is linked to GCK72_013347 [MAN1A_C]/GCK72_018155 [MAN1A_C]/GCK72_000093 [MAN1A_C] (relation type not given).
- GCK72_013347 [MAN1A_C]/GCK72_018155 [MAN1A_C]/GCK72_000093 [MAN1A_C] is linked to GCK72_009690 [MGAT1]/GCK72_024781 [MGAT1]/GCK72_023276 [MGAT1] (relation type not given).

Name of this pathway: N-Glycan biosynthesis - Caenorhabditis remanei (nematode)
KEGG pathway crq00510
Class: Metabolism > Glycan biosynthesis and metabolism

## Modules complete in this genome
- N-glycosylation by oligosaccharyltransferase (M00072)
- N-glycan precursor trimming (M00073)
